PpGpp biosynthesis in Neomoorella glycerini

Class: Purine metabolism. Proteins placed by automatic annotation (unreviewed entries).

Sub-pathway: ppGpp from GTP
Step 1 of 2: GTP diphosphokinase (EC 2.7.6.5). Genes: relA (MGLY_00760, A0A6I5ZMB3)
  GTP + ATP = guanosine 3'-diphosphate 5'-triphosphate + AMP [RHEA:22088]
